Thiamine diphosphate biosynthesis in Pseudonocardia ammonioxydans

Class: Cofactor biosynthesis. Proteins placed by automatic annotation (unreviewed entries).

Sub-pathway: 4-amino-2-methyl-5-diphosphomethylpyrimidine from 5-amino-1-(5-phospho-D-ribosyl)imidazole
Step 2 of 3: hydroxymethylpyrimidine kinase (EC 2.7.1.49); phosphooxymethylpyrimidine kinase (EC 2.7.4.7). Genes: SAMN05216207_1001340 (A0A1I4SAW8)
  4-amino-5-hydroxymethyl-2-methylpyrimidine + ATP = 4-amino-2-methyl-5-(phosphooxymethyl)pyrimidine + ADP + H(+) [RHEA:23096]
  4-amino-2-methyl-5-(phosphooxymethyl)pyrimidine + ATP = 4-amino-2-methyl-5-(diphosphooxymethyl)pyrimidine + ADP [RHEA:19893]

Sub-pathway: thiamine phosphate from 4-amino-2-methyl-5-diphosphomethylpyrimidine and 4-methyl-5-(2-phosphoethyl)-thiazole
Step 1 of 1: thiamine phosphate synthase (EC 2.5.1.3). Genes: thiE (SAMN05216207_1001386, A0A1I4SDV0)
  2-(2-carboxy-4-methylthiazol-5-yl)ethyl phosphate + 4-amino-2-methyl-5-(diphosphooxymethyl)pyrimidine + 2 H(+) = thiamine phosphate + CO2 + diphosphate [RHEA:47848]
  2-[(2R,5Z)-2-carboxy-4-methylthiazol-5(2H)-ylidene]ethyl phosphate + 4-amino-2-methyl-5-(diphosphooxymethyl)pyrimidine + 2 H(+) = thiamine phosphate + CO2 + diphosphate [RHEA:47844]
  4-methyl-5-(2-phosphooxyethyl)-thiazole + 4-amino-2-methyl-5-(diphosphooxymethyl)pyrimidine + H(+) = thiamine phosphate + diphosphate [RHEA:22328]

Sub-pathway: thiamine diphosphate from thiamine phosphate
Step 1 of 1: thiamine-phosphate kinase (EC 2.7.4.16). Genes: thiL (SAMN05216207_103529, A0A1I5F6T9)
  thiamine phosphate + ATP = thiamine diphosphate + ADP [RHEA:15913]

Not placed at a step:
Member: glycine oxidase (EC 1.4.3.19). Genes: SAMN05216207_1001384 (A0A1I4SDS9)
  glycine + O2 + H2O = glyoxylate + H2O2 + NH4(+) [RHEA:11532]
Member: phosphomethylpyrimidine synthase (EC 4.1.99.17). Genes: thiC (SAMN05216207_1001341, A0A1I4SAU6)
  5-amino-1-(5-phospho-beta-D-ribosyl)imidazole + S-adenosyl-L-methionine = 4-amino-2-methyl-5-(phosphooxymethyl)pyrimidine + CO + 5'-deoxyadenosine + formate + L-methionine + 3 H(+) [RHEA:24840]
Member: thiazole synthase (EC 2.8.1.10). Genes: thiG (SAMN05216207_1001382, A0A1I4SDY6)
  [ThiS sulfur-carrier protein]-C-terminal-Gly-aminoethanethioate + 2-iminoacetate + 1-deoxy-D-xylulose 5-phosphate = [ThiS sulfur-carrier protein]-C-terminal Gly-Gly + 2-[(2R,5Z)-2-carboxy-4-methylthiazol-5(2H)-ylidene]ethyl phosphate + 2 H2O + H(+) [RHEA:26297]
Member: aminopyrimidine aminohydrolase (EC 3.5.99.2). Genes: SAMN05216207_100177 (A0A1I4RV45)
  4-amino-5-aminomethyl-2-methylpyrimidine + H2O = 4-amino-5-hydroxymethyl-2-methylpyrimidine + NH4(+) [RHEA:31799]
  thiamine + H2O = 5-(2-hydroxyethyl)-4-methylthiazole + 4-amino-5-hydroxymethyl-2-methylpyrimidine + H(+) [RHEA:17509]
